Aromatic amino acid biosynthesis in Saccharibacillus brassicae ATSA2

Genome GCF_006542275.1 (Bacilli); 18 of 23 orthologous groups present.

- AroGA, 3-deoxy-D-arabino-heptulosonate 7-phosphate (DAHP) synthase (COG2876; EC 2.5.1.54): FFV09_RS17780 (WP_141449068.1, 354 aa), FFV09_RS23625 (WP_170315127.1, 359 aa)
- AroB, 3-dehydroquinate synthetase (COG0337; EC 4.2.3.4): FFV09_RS00725 (WP_141445894.1, 370 aa)
- AroD, 3-dehydroquinate dehydratase (COG0710; EC 4.2.1.10): FFV09_RS15095 (WP_141448597.1, 252 aa)
- AroE, Shikimate 5-dehydrogenase (COG0169; EC 1.1.1.25): FFV09_RS03390 (WP_141446373.1, 281 aa)
- AroK, Shikimate kinase (COG0703; EC 2.7.1.71): FFV09_RS05300 (WP_141446743.1, 189 aa)
- AroA, 5-enolpyruvylshikimate-3-phosphate synthase (COG0128; EC 2.5.1.19): FFV09_RS02110 (WP_141446150.1, 430 aa)
- AroC, Chorismate synthase (COG0082; EC 4.2.3.5): FFV09_RS00730 (WP_141445895.1, 389 aa)
- PheA, Chorismate mutase (COG1605; EC 5.4.99.5): FFV09_RS23625 (WP_170315127.1, 359 aa)
- AroH, Chorismate mutase AroH (COG4401; EC 5.4.99.5): FFV09_RS00720 (WP_141450252.1, 123 aa)
- PheA2, Prephenate dehydratase (COG0077; EC 4.2.1.51): FFV09_RS03935 (WP_141446465.1, 293 aa)
- TyrA, Prephenate dehydrogenase (COG0287; EC 1.3.1.12): FFV09_RS00685 (WP_246098437.1, 362 aa)
- TrpE, Anthranilate/para-aminobenzoate synthases component I (COG0147): FFV09_RS10885 (WP_141450432.1, 537 aa), FFV09_RS22380 (WP_141449906.1, 732 aa)
- PabA, Anthranilate/para-aminobenzoate synthase component II (glutamine amidotransferase) (COG0512): FFV09_RS10890 (WP_141447856.1, 195 aa), FFV09_RS22380 (WP_141449906.1, 732 aa)
- TrpD, Anthranilate phosphoribosyltransferase glycosyltransferase domain (COG0547; EC 2.4.2.18): FFV09_RS00715 (WP_141445893.1, 361 aa), FFV09_RS12080 (WP_141448058.1, 358 aa)
- TrpF, Phosphoribosylanthranilate isomerase (COG0135; EC 5.3.1.24): FFV09_RS00705 (WP_141450250.1, 248 aa)
- TrpC, Indole-3-glycerol phosphate synthase (COG0134; EC 4.1.1.48): FFV09_RS00710 (WP_141445892.1, 288 aa)
- TrpA, Tryptophan synthase alpha chain (COG0159; EC 4.2.1.20): FFV09_RS00695 (WP_246098438.1, 305 aa)
- TrpB, Tryptophan synthase beta chain (COG0133; EC 4.2.1.20): FFV09_RS00700 (WP_141450248.1, 402 aa)
Not found in this genome: AroG1 (COG0722), AroG2 (COG3200), AroQ (COG0757), AroK2 (COG1685), TrpB2 (COG1350)
